AGORA2 Bacteroides helcogenes P 36 108, a genome-scale metabolic model of Bacteroides helcogenes P 36 108: subsystems with one or two reactions

1. 4-Nitrophenyl phosphate phosphohydrolase, EC 3.1.3.1, 3.1.3.2, 3.1.3.41
   4-nitrophenyl phosphate(2-) + Water => proton + hydrogenphosphate + 4-Hydroxynitrobenzene, p-Nitrophenol  (cytosol)
   Genes: BACHE_RS01845 or BACHE_RS00305 or BACHE_RS07665 or BACHE_RS16745
Subsystem: Aminobenzoate degradation

1. Alanyl Aminopeptidase (Cys-Gly), EC 3.4.11.1, 3.4.11.2, 3.4.11.23, 3.4.13.-, 3.4.13.18
   L-cysteinylglycine + Water => L-cysteine + Glycine  (cytosol)
   Genes: (BACHE_RS05405 or BACHE_RS12725) or (BACHE_RS14960 or BACHE_RS06370)
2. glutathione disulfide reductase, EC 1.8.1.7
   2 Reduced glutathione + Nicotinamide adenine dinucleotide phosphate <=> Oxidized glutathione + proton + Nicotinamide adenine dinucleotide phosphate - reduced  (cytosol)
Subsystem: Glutathione metabolism

1. Aspartate 1-Decarboxylase, EC 4.1.1.11, 4.1.1.15
   L-aspartate + proton => beta-alanine + Carbon dioxide  (cytosol)
   Genes: BACHE_RS07325
Subsystem: Beta-alanine metabolism

1. Butyrate kinase, reversible, EC 2.7.2.7
   ATP + Butyrate <=> ADP + Butanoyl phosphate  (cytosol)
   Genes: BACHE_RS04910
2. Phosphate butyryltransferase (EC 2.3.1.19)
   Butanoyl-CoA + hydrogenphosphate <=> Butanoyl phosphate + Coenzyme A  (cytosol)
   Genes: BACHE_RS04905
Subsystem: Butanoate metabolism

1. 4-carboxymuconolactone decarboxylase, EC 4.1.1.44
   2-Carboxy-2,5-dihydro-5-oxofuran-2-acetate + proton => 5-Oxo-4,5-dihydrofuran-2-acetate + Carbon dioxide  (cytosol)
   Genes: BACHE_RS04555
Subsystem: Benzoate degradation

1. Glucose-1-Phosphate Thymidylyltransferase, EC 2.7.7.24
   dTTP + D-Glucose 1-phosphate + proton => dTDP-glucose(2-) + Diphosphate  (cytosol)
   Genes: BACHE_RS04995 or BACHE_RS16135
2. DTDPglucose 4, 6-Dehydratase, EC 4.2.1.46
   dTDP-glucose(2-) => dTDP-4-dehydro-6-deoxy-alpha-D-glucose(2-) + Water  (cytosol)
   Genes: BACHE_RS04835 or BACHE_RS09775 or BACHE_RS16130
Subsystem: Nucleotide sugar metabolism

1. B-galactosidase (Lactulose)
   Water + Lactulose => D-Fructose + D-Galactose  (cytosol)
   Genes: 693979.3.256_12.peg or 693979.3.436_15.peg or 693979.3.540_12.peg or 693979.3.698_12.peg
Subsystem: Heparan sulfate degradation

1. Glutamyl-tRNA synthetase, EC 6.1.1.17
   ATP + L-glutamate + tRNA (Glu) => AMP + L-Glutamyl-tRNA(Glu) + Diphosphate  (cytosol)
   Genes: BACHE_RS05170
Subsystem: tRNA Charging

1. GTP Cyclohydrolase I, EC 3.5.4.16
   GTP + Water => 7,8-dihydroneopterin 3-triphosphate(4-) + Formate + proton  (cytosol)
   Genes: BACHE_RS00395
Subsystem: Tetrahydrobiopterin metabolism

1. Carboxylic Acid Dissociation, EC 4.2.1.1
   Carbon dioxide + Water <=> proton + Bicarbonate  (cytosol)
Subsystem: Miscellaneous

1. Isopentenyl-Diphosphate D-Isomerase, EC 5.3.3.2
   Isopentenyl diphosphate <=> Dimethylallyl diphosphate  (cytosol)
   Genes: BACHE_RS06690 or BACHE_RS00205
Subsystem: Squalene and cholesterol synthesis

1. lacaldehyde reductase (S-propane-1,2-diol forming), EC 1.1.1.77
   proton + (S)-lactaldehyde + Nicotinamide adenine dinucleotide - reduced <=> (S)-propane-1,2-diol + Nicotinamide adenine dinucleotide  (cytosol)
   Genes: BACHE_RS14755
2. Phosphoglycolate Phosphatase, EC 3.1.3.18
   2-phosphonatoglycolate(3-) + Water => glycolate + hydrogenphosphate  (cytosol)
   Genes: BACHE_RS06675 or BACHE_RS07365
Subsystem: Glyoxylate and dicarboxylate metabolism

1. Inorganic Diphosphatase, EC 3.6.1.1
   Water + Diphosphate => proton + 2 hydrogenphosphate  (cytosol)
2. Inorganic Triphosphatase, EC 3.6.1.25
   Water + triphosphate(5-) => proton + hydrogenphosphate + Diphosphate  (cytosol)
Subsystem: Oxidative phosphorylation

1. protoporphyrin hydrolase, EC 1.3.3.4
   3 O2 + 2 Protoporphyrinogen IX => 6 Water + 2 Protoporphyrin  (cytosol)
   Genes: BACHE_RS13670
2. Uroporphyrinogen-Iii Synthase, EC 4.2.1.75
   Hydroxymethylbilane => Water + Uroporphyrinogen III  (cytosol)
   Genes: BACHE_RS13675
Subsystem: Heme synthesis

1. NADPH protein-disulfide oxidoreductase
   Nicotinamide adenine dinucleotide phosphate + Protein dithiol <=> proton + Nicotinamide adenine dinucleotide phosphate - reduced + Protein disulfide  (cytosol)
   Genes: BACHE_RS14790
2. Peptide-methionine thioredoxin-disulfide S-oxidoreductase
   Water + Peptide-L-methionine + Oxidized thioredoxin <=> Peptide-L-methionine (R)-S-oxide + Reduced thioredoxin  (cytosol)
   Genes: BACHE_RS15750
Subsystem: Others

1. Sulfate adenyltransferase, EC 2.7.7.4
   ATP + GTP + Water + sulfate => 5-adenylyl sulfate(2-) + GDP + hydrogenphosphate + Diphosphate  (cytosol)
   Genes: BACHE_RS14080 and BACHE_RS14075
2. Thioredoxin reductase (EC 1.8.1.9)
   proton + Nicotinamide adenine dinucleotide phosphate - reduced + Oxidized thioredoxin <=> Nicotinamide adenine dinucleotide phosphate + Reduced thioredoxin  (cytosol)
   Genes: BACHE_RS07580
Subsystem: Sulfur metabolism

1. Superoxide Dismutase, EC 1.15.1.1
   2 proton + 2 superoxide => Hydrogen peroxide + O2  (cytosol)
   Genes: BACHE_RS12625
2. hydrogen peroxide reductase (thioredoxin), EC 1.11.1.7
   Hydrogen peroxide + Reduced thioredoxin => 2 Water + Oxidized thioredoxin  (cytosol)
   Genes: BACHE_RS06140 or BACHE_RS14490
Subsystem: ROS detoxification